heparin pharmacodynamics pathway
Chlorocebus sabaeus, Rat Genome Database Pathway Ontology annotations

The pathway of heparin-target interaction and of the biochemical or physiological responses to drug. Heparin is a naturally occurring anticoagulant that binds to and activates the thrombin inhibitor antithrombin III (AT). Genetic variations can cause differences in the response of the organism to the drug.

Identifier: PW:0002329
Parent terms: is a heparin drug pathway
Evidence codes: ISO sequence orthology

Genes annotated directly: ISO from SMPDB (20):
- FGA (fibrinogen alpha chain)
- VKORC1 (vitamin K epoxide reductase complex subunit 1)
- PLAT (plasminogen activator, tissue type)
- GGCX (gamma-glutamyl carboxylase)
- F11 (coagulation factor XI)
- COL1A1 (collagen type I alpha 1 chain)
- F5 (coagulation factor V)
- F3 (coagulation factor III, tissue factor)
- SERPINC1 (serpin family C member 1)
- F10 (coagulation factor X)
- FGG (fibrinogen gamma chain)
- KLKB1 (kallikrein B1)
- F13A1 (coagulation factor XIII A chain)
- F8 (coagulation factor VIII)
- FGB (fibrinogen beta chain)
- F12 (coagulation factor XII)
- PLG (plasminogen)
- F9 (coagulation factor IX)
- F13B (coagulation factor XIII B chain)
- F7 (coagulation factor VII)
